EMBL GEMs Bryobacter aggregatus MPL3: Valine, leucine, and isoleucine metabolism
Organism: Bryobacter aggregatus MPL3
15 reactions and 15 genes.
The model file names no subsystems; reactions are grouped by the subsystem or pathway that their identifiers have in BiGG, VMH, KEGG or MetaCyc, so a group may be only a fragment of its pathway.

reaction | equation | compartment | EC | gene rule | PMID
Acetolactate synthase | H+ + 2 Pyruvate -> (S)-2-Acetolactate + CO2 | cytosol | 2.2.1.6 | WP_031500679.1 and WP_051670787.1 | -
Ketol-acid reductoisomerase (2,3-dihydroxy-3-methylbutanoate) | (R)-2,3-Dihydroxy-3-methylbutanoate + NADP+ <-> (S)-2-Acetolactate + H+ + NADPH | cytosol | 1.1.1.86 | WP_031500680.1 | -
Dihydroxy-acid dehydratase (2,3-dihydroxy-3-methylbutanoate) | (R)-2,3-Dihydroxy-3-methylbutanoate -> 3-Methyl-2-oxobutanoate + H2O | cytosol | 4.2.1.9 | WP_031494871.1 or WP_031495663.1 or WP_031499524.1 or WP_031500317.1 | -
2-isopropylmalate synthase | 3-Methyl-2-oxobutanoate + Acetyl-CoA + H2O -> 3-Carboxy-3-hydroxy-4-methylpentanoate + CoA + H+ | cytosol | 2.3.3.13 | WP_031500681.1 or WP_051670414.1 | -
2-isopropylmalate hydratase | 2-Isopropylmaleate + H2O <-> 3-Carboxy-3-hydroxy-4-methylpentanoate | cytosol | 4.2.1.33 | WP_031499559.1 or (WP_031499559.1 and WP_031499560.1) | -
Valine transaminase | 2-Oxoglutarate + L-Valine <-> 3-Methyl-2-oxobutanoate + L-Glutamate | cytosol | 2.6.1.6 | WP_031500898.1 | -
Isoleucine transaminase | 2-Oxoglutarate + L-Isoleucine <-> (S)-3-Methyl-2-oxopentanoate + L-Glutamate | cytosol | 2.6.1.42 | WP_031500898.1 | -
Leucine transaminase (irreversible) | 4-Methyl-2-oxopentanoate + L-Glutamate -> 2-Oxoglutarate + L-Leucine | cytosol | 2.6.1.67 | WP_031500898.1 | -
3-isopropylmalate dehydrogenase | 3-Carboxy-2-hydroxy-4-methylpentanoate + NAD+ -> 3-Carboxy-4-methyl-2-oxopentanoate + H+ + NADH | cytosol | 1.1.1.85 | WP_031499558.1 | -
2-Oxo-4-methyl-3-carboxypentanoate decarboxylation | 3-Carboxy-4-methyl-2-oxopentanoate + H+ -> 4-Methyl-2-oxopentanoate + CO2 | cytosol | 1.1.1.85 | none (spontaneous) | -
3-isopropylmalate dehydratase | 3-Carboxy-2-hydroxy-4-methylpentanoate <-> 2-Isopropylmaleate + H2O | cytosol | 4.2.1.33 | WP_031499559.1 or (WP_031499559.1 and WP_031499560.1) | -
L-threonine deaminase | L-Threonine -> 2-Oxobutanoate + Ammonium | cytosol | 4.3.1.19 | WP_031498458.1 or WP_035957755.1 | -
2-aceto-2-hydroxybutanoate synthase | 2-Oxobutanoate + H+ + Pyruvate -> (S)-2-Aceto-2-hydroxybutanoate + CO2 | cytosol | 2.2.1.6 | WP_031500679.1 and WP_051670787.1 | -
Ketol-acid reductoisomerase (2-Acetolactate) | (S)-2-Aceto-2-hydroxybutanoate + H+ + NADPH <-> (R)-2,3-Dihydroxy-3-methylpentanoate + NADP+ | cytosol | 1.1.1.86 | WP_031500680.1 | -
Dihydroxy-acid dehydratase (2,3-dihydroxy-3-methylpentanoate) | (R)-2,3-Dihydroxy-3-methylpentanoate -> (S)-3-Methyl-2-oxopentanoate + H2O | cytosol | 4.2.1.9 | WP_031494871.1 or WP_031495663.1 or WP_031499524.1 or WP_031500317.1 | -